One subsystem of AGORA2 Butyrivibrio fibrisolvens 16 4, a genome-scale metabolic model of Butyrivibrio fibrisolvens 16 4, version 2.01: 13 reactions and 10 genes.

1. 1-deoxy-D-xylulose 5-phosphate synthase, EC 4.1.3.37
   Glyceraldehyde 3-phosphate + H+ + Pyruvate → CO2 + 1-deoxy-D-xylulose 5-phosphate  (cytosol)
   Genes: 657324.3.1461.peg

2. 1-deoxy-D-xylulose reductoisomerase, reversible, EC 1.1.1.267
   1-deoxy-D-xylulose 5-phosphate + H+ + NADPH ⇌ 2-C-methyl-D-erythritol 4-phosphate + NADP+  (cytosol)
   Genes: 657324.3.peg.1870

3. 2-C-methyl-D-erythritol 4-phosphate cytidylyltransferase, EC 2.7.7.60
   2-C-methyl-D-erythritol 4-phosphate + CTP + H+ → 4-(cytidine 5-diphospho)-2-C-methyl-D-erythritol + Diphosphate  (cytosol)
   Genes: 657324.3.peg.74

4. 4-(cytidine 5-diphospho)-2-C-methyl-D-erythritol kinase, EC 2.7.1.148
   4-(cytidine 5-diphospho)-2-C-methyl-D-erythritol + ATP → 2-phospho-4-(cytidine 5-diphospho)-2-C-methyl-D-erythritol + ADP + H+  (cytosol)
   Genes: 657324.3.peg.2302

5. 2-C-methyl-D-erythritol 2,4-cyclodiphosphate synthase, EC 4.6.1.12
   2-phospho-4-(cytidine 5-diphospho)-2-C-methyl-D-erythritol → 2-C-methyl-D-erythritol 2,4-cyclodiphosphate + CMP  (cytosol)
   Genes: 657324.3.peg.1234

6. 2C-methyl-D-erythritol 2,4 cyclodiphosphate dehydratase, EC 1.17.7.1
   2-C-methyl-D-erythritol 2,4-cyclodiphosphate + NADH → 1-hydroxy-2-methyl-2-(E)-butenyl 4-diphosphate + H2O + NAD+  (cytosol)
   Genes: 657324.3.peg.1868

7. 1-hydroxy-2-methyl-2-(E)-butenyl 4-diphosphate reductase (dmpp), EC 1.17.1.2
   1-hydroxy-2-methyl-2-(E)-butenyl 4-diphosphate + H+ + NADH → Dimethylallyl diphosphate + H2O + NAD+  (cytosol)
   Genes: 657324.3.peg.1611 and 657324.3.peg.1612

8. 4-hydroxy-3-methylbut-2-enyl diphosphate reductase (NADP), reversible, EC 1.17.1.2
   1-hydroxy-2-methyl-2-(E)-butenyl 4-diphosphate + H+ + NADPH ⇌ Dimethylallyl diphosphate + H2O + NADP+  (cytosol)
   Genes: 657324.3.peg.1611 and 657324.3.peg.1612

9. 1-hydroxy-2-methyl-2-(E)-butenyl 4-diphosphate reductase (ipdp), EC 1.17.1.2
   1-hydroxy-2-methyl-2-(E)-butenyl 4-diphosphate + H+ + NADH → H2O + Isopentenyl diphosphate + NAD+  (cytosol)
   Genes: 657324.3.peg.1611 and 657324.3.peg.1612

10. geranylgeranyltranstransferase, EC 2.5.1.81
   2-trans,6-trans,10-trans-geranylgeranyl diphosphate(3-) + Isopentenyl diphosphate → all-trans-Pentaprenyl diphosphate + Diphosphate  (cytosol)
   Genes: 657324.3.peg.1089 and 657324.3.peg.1093

11. trans-pentaprenyltranstransferase, EC 2.5.1.90
   Isopentenyl diphosphate + all-trans-Pentaprenyl diphosphate → all-trans-Hexaprenyl diphosphate + Diphosphate  (cytosol)
   Genes: 657324.3.peg.1089 and 657324.3.peg.1093

12. trans-hexaprenyltranstransferase, EC 2.5.1.30
   all-trans-Hexaprenyl diphosphate + Isopentenyl diphosphate → all-trans-Heptaprenyl diphosphate + Diphosphate  (cytosol)
   Genes: 657324.3.peg.1089 and 657324.3.peg.1093

13. isopentenyl-diphosphateNAD(P)+ oxidoreductase, EC 1.17.1.2
   1-hydroxy-2-methyl-2-(E)-butenyl 4-diphosphate + H+ + NADPH → H2O + Isopentenyl diphosphate + NADP+  (cytosol)
   Genes: 657324.3.peg.1611 and 657324.3.peg.1612

Genes: 657324.3.peg.2302, 657324.3.peg.1611, 657324.3.peg.1612, 657324.3.peg.1870, 657324.3.1461.peg, 657324.3.peg.1089, 657324.3.peg.1093, 657324.3.peg.1868, 657324.3.peg.1234, 657324.3.peg.74

Subsystem: Terpenoid backbone biosynthesis